Pathway: Tyrosine metabolism - Stenotrophomonas oahuensis
KEGG pathway sou00350
Organism: Stenotrophomonas oahuensis (Prokaryotes > Bacteria > other Gammaproteobacteria > Stenotrophomonas)
The steps and any description are KEGG's general ones. This genome's genes are matched to them by orthology.
Class: Metabolism > Amino acid metabolism

[Tyrosine degradation, tyrosine => homogentisate (module M00044, complete in this genome)]
(1) L-Tyrosine <=> 3-(4-Hydroxyphenyl)pyruvate. L-Tyrosine + 2-Oxoglutarate <=> 3-(4-Hydroxyphenyl)pyruvate + L-Glutamate (R00734, EC 2.6.1.57, 2.6.1.9). Catalysed by histidinol-phosphate aminotransferase: hisC (PDM29_16000), PDM29_20030; aromatic-amino-acid transaminase: PDM29_07295.
(2) 3-(4-Hydroxyphenyl)pyruvate => Homogentisate. 3-(4-Hydroxyphenyl)pyruvate + Oxygen <=> Homogentisate + CO2 (R02521, EC 1.13.11.27). Catalysed by 4-hydroxyphenylpyruvate dioxygenase: hppD (PDM29_05530).
(3) Homogentisate => 4-Maleylacetoacetate. Homogentisate + Oxygen <=> 4-Maleylacetoacetate (R02519, EC 1.13.11.5). Catalysed by homogentisate 1,2-dioxygenase: hmgA (PDM29_05525).
(4) 4-Maleylacetoacetate <=> 4-Fumarylacetoacetate (R03181, EC 5.2.1.2). Catalysed by maleylacetoacetate isomerase: maiA (PDM29_10205).
(5) 4-Fumarylacetoacetate => Acetoacetate + Fumarate. Acetoacetate + Fumarate <=> 4-Fumarylacetoacetate + H2O (R01364, EC 3.7.1.2). Catalysed by fumarylacetoacetate (FAA) hydrolase: PDM29_10200.

[Further reactions]
* 3-Fumarylpyruvate => Pyruvate + Fumarate. 3-Fumarylpyruvate + H2O <=> Fumarate + Pyruvate (R01085, EC 3.7.1.20). Catalysed by fumarylpyruvate hydrolase: PDM29_02905.
* Succinate semialdehyde => Succinate. Succinate semialdehyde + NAD+ + H2O <=> Succinate + NADH + H+ (R00713, EC 1.2.1.16). Catalysed by succinate-semialdehyde dehydrogenase / glutarate-semialdehyde dehydrogenase: PDM29_14305, PDM29_17700.
* Succinate semialdehyde => Succinate. Succinate semialdehyde + NADP+ + H2O <=> Succinate + NADPH + H+ (R00714, EC 1.2.1.16, 1.2.1.79). Catalysed by succinate-semialdehyde dehydrogenase / glutarate-semialdehyde dehydrogenase: PDM29_14305, PDM29_17700.
* 3,4-Dihydroxyphenylethyleneglycol <=> 3,4-Dihydroxymandelaldehyde. 3,4-Dihydroxyphenylethyleneglycol + NAD+ <=> 3,4-Dihydroxymandelaldehyde + NADH + H+ (R04880, EC 1.1.1.1). Catalysed by S-(hydroxymethyl)glutathione dehydrogenase / alcohol dehydrogenase: PDM29_03765; alcohol dehydrogenase, propanol-preferring: adhP (PDM29_07325), PDM29_18245.

[Modules complete in this genome]
* Tyrosine degradation, tyrosine => homogentisate (M00044)
